Organism: Pseudooceanicola batsensis HTCC2597. Proteins placed by automatic annotation (unreviewed entries).

Sub-pathway: L-glutamate 5-semialdehyde from L-glutamate
Step 1 of 2: glutamate 5-kinase (EC 2.7.2.11). Genes: proB (OB2597_02867, A3TXG7)
  L-glutamate + ATP = L-glutamyl 5-phosphate + ADP [RHEA:14877]
Step 2 of 2: glutamate-5-semialdehyde dehydrogenase (EC 1.2.1.41). Genes: proA (OB2597_02872, A3TXG8)
  L-glutamate 5-semialdehyde + phosphate + NADP(+) = L-glutamyl 5-phosphate + NADPH + H(+) [RHEA:19541]

Sub-pathway: L-proline from L-glutamate 5-semialdehyde
Step 1 of 1: pyrroline-5-carboxylate reductase (EC 1.5.1.2). Genes: proC (OB2597_07145, A3TTR4)
  L-proline + NAD(+) = (S)-1-pyrroline-5-carboxylate + NADH + 2 H(+) [RHEA:14105]
  L-proline + NADP(+) = (S)-1-pyrroline-5-carboxylate + NADPH + 2 H(+) [RHEA:14109]

Pathway: L-proline biosynthesis (amino-acid biosynthesis) in Pseudooceanicola batsensis HTCC2597.
